Trehalose biosynthesis in Kaistia hirudinis

Class: Glycan biosynthesis. Proteins placed by automatic annotation (unreviewed entries).

Other members. Genes: GGR25_003521 (A0A840AT86)
